IMP biosynthesis via salvage pathway in Oryza sativa Japonica Group

Class: Purine metabolism. Proteins placed by automatic annotation (unreviewed entries).

Sub-pathway: IMP from hypoxanthine
Step 1 of 1: hypoxanthine phosphoribosyltransferase (EC 2.4.2.8). Genes: Os05g0182201 (A0A0P0WIZ3)
  IMP + diphosphate = hypoxanthine + 5-phospho-alpha-D-ribose 1-diphosphate [RHEA:17973]

Not placed at a step:
Other members. Genes: Os05g0349200 (A0A0P0WL35)
